A KEGG organism pathway
Organism: Bremerella sp. P1 (Prokaryotes > Bacteria > Planctomycetota > Bremerella)
Derived from the reference map by orthology, which does not show that the pathway is active here.

Genes:
mutS (PSR63_20785): DNA mismatch repair protein MutS [K03555]
mutL (PSR63_03215): DNA mismatch repair endonuclease MutL [K03572]
PSR63_17935: UvrD-helicase domain-containing protein [K03657; EC 5.6.2.4]
xseA (PSR63_01865): exodeoxyribonuclease VII large subunit [K03601; EC 3.1.11.6]
xseB (PSR63_01860): exodeoxyribonuclease VII small subunit [K03602; EC 3.1.11.6]
recJ (PSR63_07025): single-stranded-DNA-specific exonuclease RecJ [K07462; EC 3.1.-.-]
ssb (PSR63_16210): single-stranded DNA-binding protein [K03111]
dnaE (PSR63_12430): DNA polymerase III subunit alpha [K02337; EC 2.7.7.7]
dnaN (PSR63_11040): DNA polymerase III subunit beta [K02338; EC 2.7.7.7]
dnaX (PSR63_27295): DNA polymerase III subunit gamma/tau [K02343; EC 2.7.7.7]
holA (PSR63_04135): DNA polymerase III subunit delta [K02340; EC 2.7.7.7]
PSR63_17840: DNA polymerase III subunit [K02341; EC 2.7.7.7]
ligA (PSR63_16510): NAD-dependent DNA ligase LigA [K01972; EC 6.5.1.2]

The pathway described above: Mismatch repair - Bremerella sp. P1
KEGG pathway brem03430
Class: Genetic Information Processing > Replication and repair
